Ubiquinone biosynthesis in Capra hircus

Class: Cofactor biosynthesis. Proteins placed by automatic annotation (unreviewed entries).

Member: 4-hydroxybenzoate polyprenyltransferase (EC 2.5.1.39). Genes: COQ2 (A0A452FKP6)
  an all-trans-polyprenyl diphosphate + 4-hydroxybenzoate = a 4-hydroxy-3-(all-trans-polyprenyl)benzoate + diphosphate [RHEA:44504]
  all-trans-decaprenyl diphosphate + 4-hydroxybenzoate = 4-hydroxy-3-(all-trans-decaprenyl)benzoate + diphosphate [RHEA:44564]
  all-trans-nonaprenyl diphosphate + 4-hydroxybenzoate = 4-hydroxy-3-(all-trans-nonaprenyl)benzoate + diphosphate [RHEA:17709]
Member: 4-hydroxybenzoate polyprenyltransferase (EC 2.5.1.39). Genes: UBIAD1 (A0A452E7T7)
  all-trans-decaprenyl diphosphate + 4-hydroxybenzoate = 4-hydroxy-3-(all-trans-decaprenyl)benzoate + diphosphate [RHEA:44564]
  menadiol + (2E,6E,10E)-geranylgeranyl diphosphate = menaquinol-4 + diphosphate [RHEA:74083]
Member: 2-methoxy-6-polyprenyl-1,4-benzoquinol methylase (EC 2.1.1.201). Genes: COQ5 (A0A452F991)
  2-methoxy-6-(all-trans-decaprenyl)benzene-1,4-diol + S-adenosyl-L-methionine = 5-methoxy-2-methyl-3-(all-trans-decaprenyl)benzene-1,4-diol + S-adenosyl-L-homocysteine + H(+) [RHEA:44764]
Member: 3-demethoxyubiquinol 3-hydroxylase (EC 1.14.99.60). Genes: COQ7 (A0A452EGI1)
  a 5-methoxy-2-methyl-3-(all-trans-polyprenyl)benzene-1,4-diol + AH2 + O2 = a 3-demethylubiquinol + A + H2O [RHEA:50908]
Member: 3-demethylubiquinol 3-O-methyltransferase (EC 2.1.1.64); polyprenyldihydroxybenzoate methyltransferase (EC 2.1.1.114). Genes: COQ3 (A0A452E785)
  a 3-demethylubiquinone + S-adenosyl-L-methionine = a ubiquinone + S-adenosyl-L-homocysteine [RHEA:81215]
  3-demethylubiquinol-10 + S-adenosyl-L-methionine = ubiquinol-10 + S-adenosyl-L-homocysteine + H(+) [RHEA:44412]
  3,4-dihydroxy-5-(all-trans-decaprenyl)benzoate + S-adenosyl-L-methionine = 4-hydroxy-3-methoxy-5-(all-trans-decaprenyl)benzoate + S-adenosyl-L-homocysteine + H(+) [RHEA:44492]
Member: polyprenyldihydroxybenzoate methyltransferase (EC 2.1.1.114); 3-demethylubiquinol 3-O-methyltransferase (EC 2.1.1.64). Genes: COQ3 (A0A452E780)
  a 3-demethylubiquinone + S-adenosyl-L-methionine = a ubiquinone + S-adenosyl-L-homocysteine [RHEA:81215]
  3,4-dihydroxy-5-(all-trans-decaprenyl)benzoate + S-adenosyl-L-methionine = 4-hydroxy-3-methoxy-5-(all-trans-decaprenyl)benzoate + S-adenosyl-L-homocysteine + H(+) [RHEA:44492]
  3-demethylubiquinol-10 + S-adenosyl-L-methionine = ubiquinol-10 + S-adenosyl-L-homocysteine + H(+) [RHEA:44412]
Member: 4-hydroxy-3-polyprenylbenzoate 5-hydroxylase (EC 1.14.15.45); 2-methoxy-6-polyprenylphenol 4-hydroxylase (EC 1.14.15.46). Genes: COQ6 (A0A452DM84)
  4-hydroxy-3-(all-trans-decaprenyl)benzoate + 2 reduced [2Fe-2S]-[ferredoxin] + O2 + 2 H(+) = 3,4-dihydroxy-5-(all-trans-decaprenyl)benzoate + 2 oxidized [2Fe-2S]-[ferredoxin] + H2O [RHEA:81259]
  2-methoxy-6-(all-trans-decaprenyl)phenol + 2 reduced [2Fe-2S]-[ferredoxin] + O2 + 2 H(+) = 2-methoxy-6-(all-trans-decaprenyl)benzene-1,4-diol + 2 oxidized [2Fe-2S]-[ferredoxin] + H2O [RHEA:81295]
Member: 4-hydroxy-3-methoxy-5-polyprenylbenzoate decarboxylase (EC 4.1.1.130). Genes: COQ4 (A0A452E8Y0)
  4-hydroxy-3-methoxy-5-(all-trans-decaprenyl)benzoate + H(+) = 2-methoxy-6-(all-trans-decaprenyl)phenol + CO2 [RHEA:81275]
Other members. Genes: COQ8A (A0A452ED42), COQ9 (A0A452EXF0)
